L-lysine biosynthesis IV in Minicystis rosea
Subsystem of Minicystis-rosea (paromita98/RECONSTRUCTION-OF-GENOME-SCALE-METABOLIC-MODEL), a genome-scale metabolic model of Minicystis rosea. It holds 14 reactions and 4 genes.

reaction | equation | compartment | EC | gene rule | PMID
rxn00202_c0: acetyl-CoA:2-oxoglutarate C-acetyltransferase (thioester-hydrolysing, carboxymethyl forming) | H+ + CoA + Homocitrate <=> H2O + 2-Oxoglutarate + Acetyl-CoA | cytosol | 2.3.3.14, 4.1.3.21 | - | -
rxn00510_c0: N6-(L-1,3-Dicarboxypropyl)-L-lysine:NAD+ oxidoreductase (L-lysine-forming) | H2O + NAD + Saccharopine <=> H+ + NADH + 2-Oxoglutarate + L-Lysine | cytosol | 1.5.1.7 | NZ_CP016211_1_3157555_3158766 | -
rxn01423_c0: L-2-Aminoadipate:2-oxoglutarate aminotransferase | 2-Oxoglutarate + L-2-Aminoadipate <=> L-Glutamate + 2-Oxoadipate | cytosol | 2.6.1.39 | NZ_CP016211_1_14101452_14102555 | -
rxn01663_c0: N6-(L-1,3-Dicarboxypropyl)-L-lysine:NADP+ oxidoreductase | H2O + NADP + Saccharopine <=> H+ + L-Glutamate + NADPH + 2-Aminoadipate 6-semialdehyde | cytosol | 1.5.1.10 | - | -
rxn00505_c0: Isocitrate:NAD+ oxidoreductase (decarboxylating) | NAD + Isocitrate => CO2 + NADH + 2-Oxoglutarate | cytosol | 1.1.1.87, 1.1.1.286 | NZ_CP016211_1_10998266_10997265 | -
rxn01419_c0: (1R,2S)-1-hydroxybutane-1,2,4-tricarboxylate:NAD+ oxidoreductase (decarboxylating) | NAD + Homoisocitrate => CO2 + NADH + 2-Oxoadipate | cytosol | 1.1.1.87, 1.1.1.286 | NZ_CP016211_1_10998266_10997265 | -
rxn02466_c0: 2-Hydroxybutane-1,2,4-tricarboxylate hydro-lyase | Homocitrate <=> H2O + cis-Homoaconitate | cytosol | 4.2.1.114 | NZ_CP016211_1_10913332_10911494 | -
rxn03034_c0: Homoisocitrate hydro-lyase | Homoisocitrate <=> H2O + cis-Homoaconitate | cytosol | 4.2.1.36 | NZ_CP016211_1_10913332_10911494 | -
rxn10595_c0: (R)-(homo)2citrate dehydratase | (R)-(homo)2citrate <=> H2O + cis-(homo)2aconitate | cytosol | 4.2.1.114 | NZ_CP016211_1_10913332_10911494 | -
rxn10468_c0: cis-(homo)2aconitate hydrolase | H2O + cis-(homo)2aconitate <=> (-)threo-iso(homo)2citrate | cytosol | 4.2.1.114 | NZ_CP016211_1_10913332_10911494 | -
rxn10596_c0: (R)-(homo)3citrate dehydratase | (R)-(homo)3citrate <=> H2O + cis-(homo)3aconitate | cytosol | 4.2.1.114 | NZ_CP016211_1_10913332_10911494 | -
rxn10469_c0: cis-(homo)3aconitate hydrolase | H2O + cis-(homo)3aconitate <=> (-)threo-iso(homo)3citrate | cytosol | 4.2.1.114 | NZ_CP016211_1_10913332_10911494 | -
rxn15056_c0: Isocitrate:NAD+ oxidoreductase (decarboxylating) | NAD + D-threo-Isocitric acid => CO2 + NADH + 2-Oxoglutarate | cytosol | 1.1.1.87, 1.1.1.286 | NZ_CP016211_1_10998266_10997265 | -
rxn15057_c0: Isocitrate:NAD+ oxidoreductase (decarboxylating) | NAD + D-erythro-Isocitric acid => CO2 + NADH + 2-Oxoglutarate | cytosol | 1.1.1.87, 1.1.1.286 | NZ_CP016211_1_10998266_10997265 | -